Adenosylcobalamin biosynthesis in Sutcliffiella cohnii

Class: Cofactor biosynthesis. Proteins placed by automatic annotation (unreviewed entries).

Sub-pathway: adenosylcobalamin from cob(II)yrinate a,c-diamide
Step 2 of 7: corrinoid adenosyltransferase (EC 2.5.1.17). Genes: BC6307_02810 (A0A223KLB5)
  2 cob(II)yrinate a,c diamide + reduced [electron-transfer flavoprotein] + 2 ATP = 2 adenosylcob(III)yrinate a,c-diamide + 2 triphosphate + oxidized [electron-transfer flavoprotein] + 3 H(+) [RHEA:11528]
  2 cob(II)alamin + reduced [electron-transfer flavoprotein] + 2 ATP = 2 adenosylcob(III)alamin + 2 triphosphate + oxidized [electron-transfer flavoprotein] + 3 H(+) [RHEA:28671]
